Organism: Sorghum bicolor. PlantSEED functional roles with their genes and reactions; genes were assigned by protein similarity to curated Arabidopsis enzymes.

UDP-glucose:sinapate glucosyltransferase (EC 2.4.1.120)
  genes: Sobic.003G062600, Sobic.003G076100, Sobic.004G071200, Sobic.009G224100, Sobic.010G115000
  UDP-glucose + Sinapate <=> UDP + 1-O-Sinapoyl-beta-D-glucose
Sinapoylglucose--sinapoylglucose O-sinapoyltransferase (EC 2.3.1.103)
  genes: Sobic.006G095900
  2 1-O-Sinapoyl-beta-D-glucose <=> beta-D-Glucose + 1,2-Bis-O-sinapoyl-beta-D-glucoside
Sinapoylglucose--choline O-sinapoyltransferase (EC 2.3.1.91)
  genes: Sobic.002G175500
  beta-D-Glucose + Sinapine <=> Choline + 1-O-Sinapoyl-beta-D-glucose

PlantSEED subsystem: Sinapate ester biosynthesis.
Class: Specialized metabolism
MetaCyc pathways covered: sinapate ester biosynthesis